Glycerolipid metabolism in unclassified Erysipelatoclostridium (metagenomic species pangenome msp_1700)
Subsystem of Gut microbiome atlas model msp_1700, a genome-scale metabolic model of unclassified Erysipelatoclostridium (metagenomic species pangenome msp_1700). It holds 9 reactions.
The model file names no subsystems; reactions are grouped by the subsystem or pathway that their identifiers have in BiGG, VMH, KEGG or MetaCyc, so a group may be only a fragment of its pathway.

reaction | equation | compartment | EC | gene rule | PMID
Glycerol:NAD+ oxidoreductase | NADH + H+ + Glycerone -> NAD + Glycerol | cytosol | 1.1.1.6 | - | -
ATP:glycerol 3-phosphotransferase | ATP + Glycerol -> ADP + Glycerol-3-phosphate | cytosol | 2.7.1.30 | - | -
acyl-CoA:sn-glycerol-3-phosphate 1-O-acyltransferase | Glycerol-3-phosphate + Acyl-CoA -> CoA + 1-Acyl-sn-glycerol 3-phosphate | cytosol | 2.3.1.15 | - | -
Glycerol:NAD+ oxidoreductase | NADH + H+ + D-Glyceraldehyde -> NAD + Glycerol | cytosol | 1.1.1.1, 1.1.1.2, 1.1.1.21, 1.1.1.72 | - | -
Glycerol:NADP+ oxidoreductase | NADPH + H+ + D-Glyceraldehyde -> NADP + Glycerol | cytosol | 1.1.1.1, 1.1.1.2, 1.1.1.21, 1.1.1.72 | - | -
D-Glyceraldehyde:NAD+ oxidoreductase | H2O + NAD + D-Glyceraldehyde -> NADH + 2 H+ + Glycerate | cytosol | 1.2.1.3 | - | -
propane-1,3-diol:NAD+ 1-oxidoreductase | NADH + H+ + 3-Hydroxypropanal -> NAD + 1,3-Propanediol | cytosol | 1.1.1.202 | - | -
ATP:1,2-diacylglycerol 3-phosphotransferase | ATP + 1,2-Diacyl-sn-glycerol -> ADP + 1,2-diacyl-sn-glycerol 3-phosphate | cytosol | 2.7.1.107 | - | -
1,2-Diacyl-sn-glycerol acylhydrolase | H2O + 1,2-Diacyl-sn-glycerol -> Carboxylic acid + H+ + Glyceride | cytosol | 3.1.1.3, 3.1.1.79 | - | -